Aromatic amino acid biosynthesis in Thioalkalivibrio nitratireducens DSM 14787

Genome GCF_000321415.2 (Gammaproteobacteria); 16 of 23 orthologous groups present.

- AroG1, 3-deoxy-D-arabino-heptulosonate 7-phosphate (DAHP) synthase (COG0722; EC 2.5.1.54): TVNIR_RS12420 (WP_015259379.1, 352 aa)
  D-erythrose 4-phosphate + phosphoenolpyruvate + H2O = 7-phospho-2-dehydro-3-deoxy-D-arabino-heptonate + phosphate
- AroB, 3-dehydroquinate synthetase (COG0337; EC 4.2.3.4): TVNIR_RS16475 (WP_015260211.1, 370 aa)
  7-phospho-2-dehydro-3-deoxy-D-arabino-heptonate = 3-dehydroquinate + phosphate
- AroE, Shikimate 5-dehydrogenase (COG0169; EC 1.1.1.25): TVNIR_RS01895 (WP_015257268.1, 280 aa)
  shikimate + NADP(+) = 3-dehydroshikimate + NADPH + H(+)
- AroK, Shikimate kinase (COG0703; EC 2.7.1.71): TVNIR_RS16415 (WP_015260199.1, 184 aa)
  shikimate + ATP = 3-phosphoshikimate + ADP + H(+)
- AroA, 5-enolpyruvylshikimate-3-phosphate synthase (COG0128; EC 2.5.1.19): TVNIR_RS08495 (WP_015258596.1, 435 aa)
  3-phosphoshikimate + phosphoenolpyruvate = 5-O-(1-carboxyvinyl)-3-phosphoshikimate + phosphate
- AroC, Chorismate synthase (COG0082; EC 4.2.3.5): TVNIR_RS14830 (WP_015259884.1, 375 aa)
  5-O-(1-carboxyvinyl)-3-phosphoshikimate = chorismate + phosphate
- PheA, Chorismate mutase (COG1605; EC 5.4.99.5): TVNIR_RS08510 (WP_211263190.1, 351 aa)
  chorismate = prephenate
- PheA2, Prephenate dehydratase (COG0077; EC 4.2.1.51): TVNIR_RS08510 (WP_211263190.1, 351 aa)
  prephenate + H(+) = 3-phenylpyruvate + CO2 + H2O
- TyrA, Prephenate dehydrogenase (COG0287; EC 1.3.1.12): TVNIR_RS08500 (WP_015258597.1, 293 aa)
  prephenate + NAD(+) = 3-(4-hydroxyphenyl)pyruvate + CO2 + NADH
- TrpE, Anthranilate/para-aminobenzoate synthases component I (COG0147): TVNIR_RS01645 (WP_043739053.1, 493 aa), TVNIR_RS07450 (WP_015258380.1, 435 aa)
- PabA, Anthranilate/para-aminobenzoate synthase component II (glutamine amidotransferase) (COG0512): TVNIR_RS01660 (WP_015257221.1, 197 aa)
- TrpD, Anthranilate phosphoribosyltransferase glycosyltransferase domain (COG0547; EC 2.4.2.18): TVNIR_RS01665 (WP_015257222.1, 343 aa), TVNIR_RS08395 (WP_015258576.1, 338 aa)
  N-(5-phospho-beta-D-ribosyl)anthranilate + diphosphate = 5-phospho-alpha-D-ribose 1-diphosphate + anthranilate
- TrpF, Phosphoribosylanthranilate isomerase (COG0135; EC 5.3.1.24): TVNIR_RS05675 (WP_015258030.1, 214 aa)
  N-(5-phospho-beta-D-ribosyl)anthranilate = 1-(2-carboxyphenylamino)-1-deoxy-D-ribulose 5-phosphate
- TrpC, Indole-3-glycerol phosphate synthase (COG0134; EC 4.1.1.48): TVNIR_RS01670 (WP_015257223.1, 278 aa)
  1-(2-carboxyphenylamino)-1-deoxy-D-ribulose 5-phosphate + H(+) = (1S,2R)-1-C-(indol-3-yl)glycerol 3-phosphate + CO2 + H2O
- TrpA, Tryptophan synthase alpha chain (COG0159; EC 4.2.1.20): TVNIR_RS05685 (WP_015258032.1, 278 aa)
  (1S,2R)-1-C-(indol-3-yl)glycerol 3-phosphate + L-serine = D-glyceraldehyde 3-phosphate + L-tryptophan + H2O
- TrpB, Tryptophan synthase beta chain (COG0133; EC 4.2.1.20): TVNIR_RS05680 (WP_043739430.1, 403 aa), TVNIR_RS12825 (WP_211263199.1, 399 aa)
  (1S,2R)-1-C-(indol-3-yl)glycerol 3-phosphate + L-serine = D-glyceraldehyde 3-phosphate + L-tryptophan + H2O
Not found in this genome: AroGA (COG2876), AroG2 (COG3200), AroD (COG0710), AroQ (COG0757), AroK2 (COG1685), AroH (COG4401), TrpB2 (COG1350)
